# Coenzyme metabolism > chlorophyll metabolism > chlorophyll catabolism > chlorophyll b reductase complex

Organism: Cucumis sativus L.
Source: MapMan bin assignment (PLAZA 5.0)

Coenzyme metabolism > chlorophyll metabolism > chlorophyll catabolism > chlorophyll b reductase complex > component NYC1 (1):
CsaV3_1G024260

Coenzyme metabolism > chlorophyll metabolism > chlorophyll catabolism > chlorophyll b reductase complex > component NOL (1):
CsaV3_6G004470

Identifier: 7.13.2.4
Parent bin: Coenzyme metabolism > chlorophyll metabolism > chlorophyll catabolism
Child terms with annotated genes: Coenzyme metabolism > chlorophyll metabolism > chlorophyll catabolism > chlorophyll b reductase complex > component NYC1 (1); Coenzyme metabolism > chlorophyll metabolism > chlorophyll catabolism > chlorophyll b reductase complex > component NOL (1)
